A KEGG organism pathway
Organism: Actinomyces capricornis (Prokaryotes > Bacteria > Actinomycetota > Actinomyces)
Derived from the reference map by orthology, which does not show that the pathway is active here.

Reaction sequence 1
Step 1: D-Glyceraldehyde 3-phosphate + Pyruvate <=> 1-Deoxy-D-xylulose 5-phosphate. Pyruvate + D-Glyceraldehyde 3-phosphate <=> 1-Deoxy-D-xylulose 5-phosphate + CO2 (R05636, EC 2.2.1.7). Catalysed by 1-deoxy-D-xylulose-5-phosphate synthase: dxs2 (MANAM107_23130).
Step 2: 1-Deoxy-D-xylulose 5-phosphate => 2-C-Methyl-D-erythritol 4-phosphate. 2-C-Methyl-D-erythritol 4-phosphate + NADP+ <=> 1-Deoxy-D-xylulose 5-phosphate + NADPH + H+ (R05688, EC 1.1.1.267). Catalysed by 1-deoxy-D-xylulose-5-phosphate reductoisomerase: dxr (MANAM107_01780).
Step 3: 2-C-Methyl-D-erythritol 4-phosphate => 4-(Cytidine 5'-diphospho)-2-C-methyl-D-erythritol. 2-C-Methyl-D-erythritol 4-phosphate + CTP <=> 4-(Cytidine 5'-diphospho)-2-C-methyl-D-erythritol + Diphosphate (R05633, EC 2.7.7.60). Catalysed by 2-C-methyl-D-erythritol 4-phosphate cytidylyltransferase: ispD (MANAM107_13780).
Step 4: 4-(Cytidine 5'-diphospho)-2-C-methyl-D-erythritol => 2-Phospho-4-(cytidine 5'-diphospho)-2-C-methyl-D-erythritol. 4-(Cytidine 5'-diphospho)-2-C-methyl-D-erythritol + ATP <=> 2-Phospho-4-(cytidine 5'-diphospho)-2-C-methyl-D-erythritol + ADP (R05634, EC 2.7.1.148). Catalysed by 4-diphosphocytidyl-2-C-methyl-D-erythritol kinase: ispE (MANAM107_07940).
Step 5: 2-Phospho-4-(cytidine 5'-diphospho)-2-C-methyl-D-erythritol => 2-C-Methyl-D-erythritol 2,4-cyclodiphosphate. 2-Phospho-4-(cytidine 5'-diphospho)-2-C-methyl-D-erythritol <=> 2-C-Methyl-D-erythritol 2,4-cyclodiphosphate + CMP (R05637, EC 4.6.1.12). Catalysed by 2-C-methyl-D-erythritol 2,4-cyclodiphosphate synthase: MANAM107_08470.
Step 6: 2-C-Methyl-D-erythritol 2,4-cyclodiphosphate => 1-Hydroxy-2-methyl-2-butenyl 4-diphosphate. 2-C-Methyl-D-erythritol 2,4-cyclodiphosphate + 2 Reduced ferredoxin <=> 1-Hydroxy-2-methyl-2-butenyl 4-diphosphate + H2O + 2 Oxidized ferredoxin (R08689, EC 1.17.7.1). Catalysed by (E)-4-hydroxy-3-methylbut-2-enyl-diphosphate synthase: ispG (MANAM107_01750). Alternatively: 1-Hydroxy-2-methyl-2-butenyl 4-diphosphate + H2O + Oxidized flavodoxin <=> 2-C-Methyl-D-erythritol 2,4-cyclodiphosphate + Reduced flavodoxin (R10859, EC 1.17.7.3). Catalysed by (E)-4-hydroxy-3-methylbut-2-enyl-diphosphate synthase: ispG.
Step 7: 1-Hydroxy-2-methyl-2-butenyl 4-diphosphate => Isopentenyl diphosphate. 1-Hydroxy-2-methyl-2-butenyl 4-diphosphate + 2 Reduced ferredoxin + 2 H+ <=> Isopentenyl diphosphate + 2 Oxidized ferredoxin + H2O (R05884, EC 1.17.7.4). Catalysed by 4-hydroxy-3-methylbut-2-en-1-yl diphosphate reductase: ispH (MANAM107_07070).
Step 8: Isopentenyl diphosphate <=> Dimethylallyl diphosphate (R01123, EC 5.3.3.2). Catalysed by isopentenyl-diphosphate Delta-isomerase: fni (MANAM107_01690).

Reaction sequence 2
Step 1: Dimethylallyl diphosphate + Isopentenyl diphosphate => Geranyl diphosphate. Dimethylallyl diphosphate + Isopentenyl diphosphate <=> Diphosphate + Geranyl diphosphate (R01658, EC 2.5.1.1). Catalysed by geranylgeranyl diphosphate synthase, type I: MANAM107_22220.
Step 2: Geranyl diphosphate + Isopentenyl diphosphate => trans,trans-Farnesyl diphosphate. Geranyl diphosphate + Isopentenyl diphosphate <=> Diphosphate + trans,trans-Farnesyl diphosphate (R02003, EC 2.5.1.10). Catalysed by geranylgeranyl diphosphate synthase, type I: MANAM107_22220.
Step 3: trans,trans-Farnesyl diphosphate + Isopentenyl diphosphate => Geranylgeranyl diphosphate. trans,trans-Farnesyl diphosphate + Isopentenyl diphosphate <=> Diphosphate + Geranylgeranyl diphosphate (R02061, EC 2.5.1.29). Catalysed by geranylgeranyl diphosphate synthase, type I: MANAM107_22220.

Reaction sequence 3 (genes listed for only part of it)
Step 1: Acetyl-CoA <=> Acetoacetyl-CoA. Reaction R00238. No gene is listed for this step.
Step 2: Acetoacetyl-CoA + Acetyl-CoA => (S)-3-Hydroxy-3-methylglutaryl-CoA. Reaction R01978. No gene is listed for this step.
Step 3: (S)-3-Hydroxy-3-methylglutaryl-CoA => (R)-Mevalonate. Reaction R02082. No gene is listed for this step.
Step 4: (R)-Mevalonate => (R)-5-Phosphomevalonate. ATP + (R)-Mevalonate <=> ADP + (R)-5-Phosphomevalonate (R02245, EC 2.7.1.36). Catalysed by mevalonate kinase: mvk (MANAM107_01660).
Step 5: (R)-5-Phosphomevalonate => (R)-5-Diphosphomevalonate. ATP + (R)-5-Phosphomevalonate <=> ADP + (R)-5-Diphosphomevalonate (R03245, EC 2.7.4.2). Catalysed by phosphomevalonate kinase: mvaK (MANAM107_01680).
Step 6: (R)-5-Diphosphomevalonate => Isopentenyl diphosphate. ATP + (R)-5-Diphosphomevalonate <=> ADP + Orthophosphate + Isopentenyl diphosphate + CO2 (R01121, EC 4.1.1.33). Catalysed by diphosphomevalonate decarboxylase: mvd (MANAM107_01670).
Step 7: Isopentenyl diphosphate <=> Dimethylallyl diphosphate. Reaction R01123 (fni), as in step 8 of reaction sequence 1.

Further reactions
* Geranyl diphosphate + Isopentenyl diphosphate => 2-cis,6-trans-Farnesyl diphosphate. Geranyl diphosphate + Isopentenyl diphosphate <=> 2-cis,6-trans-Farnesyl diphosphate + Diphosphate (R08528, EC 2.5.1.68). Catalysed by short-chain Z-isoprenyl diphosphate synthase: uppS_1 (MANAM107_07160).
* 1-Hydroxy-2-methyl-2-butenyl 4-diphosphate => Dimethylallyl diphosphate. Dimethylallyl diphosphate + 2 Oxidized ferredoxin + H2O <=> 1-Hydroxy-2-methyl-2-butenyl 4-diphosphate + 2 Reduced ferredoxin + 2 H+ (R08210, EC 1.17.7.4). Catalysed by 4-hydroxy-3-methylbut-2-en-1-yl diphosphate reductase: ispH.
* trans,trans-Farnesyl diphosphate => di-trans,poly-cis-Undecaprenyl diphosphate. trans,trans-Farnesyl diphosphate + 8 Isopentenyl diphosphate <=> di-trans,poly-cis-Undecaprenyl diphosphate + 8 Diphosphate (R06447, EC 2.5.1.31). Catalysed by undecaprenyl diphosphate synthase: uppS_2 (MANAM107_09850), uppS_3 (MANAM107_21750).

Compounds on the reference map, across all species
Pyruvate; Acetyl-CoA; D-Glyceraldehyde 3-phosphate; Isopentenyl diphosphate; Dimethylallyl diphosphate; Acetoacetyl-CoA; Geranyl diphosphate; Geranylgeranyl diphosphate; (S)-3-Hydroxy-3-methylglutaryl-CoA; (R)-Mevalonate; trans,trans-Farnesyl diphosphate; (R)-5-Phosphomevalonate; (2E,6E)-Farnesol; (R)-5-Diphosphomevalonate; all-trans-Hexaprenyl diphosphate; cis-1,4-Polyisoprene; 2-trans,6-trans-Farnesal; all-trans-Nonaprenyl diphosphate; all-trans-Octaprenyl diphosphate; all-trans-Heptaprenyl diphosphate; Protein C-terminal S-farnesyl-L-cysteine; di-trans,poly-cis-Undecaprenyl diphosphate; Protein C-terminal S-farnesyl-L-cysteine methyl ester; Phytyl diphosphate; ditrans,polycis-Polyprenyl diphosphate; Polyprenol; 2-C-Methyl-D-erythritol 4-phosphate; 4-(Cytidine 5'-diphospho)-2-C-methyl-D-erythritol; 2-Phospho-4-(cytidine 5'-diphospho)-2-C-methyl-D-erythritol; 1-Deoxy-D-xylulose 5-phosphate; 2-C-Methyl-D-erythritol 2,4-cyclodiphosphate; 1-Hydroxy-2-methyl-2-butenyl 4-diphosphate; Isoprene; 2-cis,6-trans-Farnesyl diphosphate; all-trans-Decaprenyl diphosphate; trans,octacis-Decaprenyl diphosphate; Farnesylcysteine; 2-cis,6-cis-Farnesyl diphosphate; tritrans,heptacis-Undecaprenyl diphosphate; trans,polycis-Polyprenyl diphosphate; S-Farnesyl protein; trans,trans-Farnesyl phosphate; Isopentenyl phosphate; (R)-Mevalonate 3-phosphate; (R)-Mevalonate 3,5-bisphosphate; trans-Anhydromevalonate 5-phosphate

The pathway described above: Terpenoid backbone biosynthesis - Actinomyces capricornis
KEGG pathway acap00900
Class: Metabolism > Metabolism of terpenoids and polyketides

Terpenoids, also known as isoprenoids, are a large class of natural products consisting of isoprene (C5) units. There are two biosynthetic pathways, the mevalonate pathway and the non-mevalonate pathway or the MEP/DOXP pathway, for the terpenoid building blocks: isopentenyl diphosphate (IPP) and dimethylallyl diphosphate (DMAPP). The action of prenyltransferases then generates higher-order building blocks: geranyl diphosphate (GPP), farsenyl diphosphate (FPP), and geranylgeranyl diphosphate (GGPP), which are the precursors of monoterpenoids (C10), sesquiterpenoids (C15), and diterpenoids (C20), respectively. Condensation of these building blocks gives rise to the precursors of sterols (C30) and carotenoids (C40). The MEP/DOXP pathway is absent in higher animals and fungi, but in green plants the MEP/DOXP and mevalonate pathways co-exist in separate cellular compartments. The MEP/DOXP pathway, operating in the plastids, is responsible for the formation of essential oil monoterpenes and linalyl acetate, some sesquiterpenes, diterpenes, and carotenoids and phytol. The mevalonate pathway, operating in the cytosol, gives rise to triterpenes, sterols, and most sesquiterpenes.

Modules complete in this genome
* C10-C20 isoprenoid biosynthesis, bacteria (M00364)
* C10-C20 isoprenoid biosynthesis, archaea (M00365)
* C5 isoprenoid biosynthesis, non-mevalonate pathway (M00096)

Related pathways
* Glycolysis / Gluconeogenesis; Ubiquinone and other terpenoid-quinone biosynthesis; Cysteine and methionine metabolism
